Pentose phosphate pathway in Phocea massiliensis Marseille P2769
Subsystem of EMBL GEMs Phocea massiliensis Marseille P2769, a genome-scale metabolic model of Phocea massiliensis Marseille P2769. It holds 9 reactions and 7 genes.
The model file names no subsystems; reactions are grouped by the subsystem or pathway that their identifiers have in BiGG, VMH, KEGG or MetaCyc, so a group may be only a fragment of its pathway.

- D-Glucose 6-phosphate <=> Beta D glucose 6 phosphate in the cytosol. Glucose 6 phosphate isomerase (EC 5.3.1.9), encoded by WP_071427405.1.
- 6-Phospho-D-gluconate + Nicotinamide adenine dinucleotide phosphate => CO2 + Nicotinamide adenine dinucleotide phosphate - reduced + D-Ribulose 5-phosphate in the cytosol. Phosphogluconate dehydrogenase (EC 1.1.1.44), encoded by WP_071427210.1.
- D-Ribulose 5-phosphate <=> D-Xylulose 5-phosphate in the cytosol. Ribulose 5-phosphate 3-epimerase (EC 5.1.3.1), encoded by WP_054330696.1.
- Alpha-D-Ribose 5-phosphate + D-Xylulose 5-phosphate <=> Glyceraldehyde 3-phosphate + Sedoheptulose 7-phosphate in the cytosol. Transketolase (EC 2.2.1.1), encoded by WP_054332201.1 and WP_054332202.1.
- Glyceraldehyde 3-phosphate + Sedoheptulose 7-phosphate <=> D-Erythrose 4-phosphate + D-Fructose 6-phosphate in the cytosol. Transaldolase (EC 2.2.1.2), no gene assigned.
- Sedoheptulose 1,7-bisphosphate <=> Dihydroxyacetone phosphate + D-Erythrose 4-phosphate in the cytosol. Sedoheptulose 1,7-bisphosphate D-glyceraldehyde-3-phosphate-lyase (EC 4.1.2.13), no gene assigned.
- D-Erythrose 4-phosphate + D-Xylulose 5-phosphate <=> D-Fructose 6-phosphate + Glyceraldehyde 3-phosphate in the cytosol. Transketolase (EC 2.2.1.1), encoded by WP_054332201.1 and WP_054332202.1.
- ATP + Sedoheptulose 7-phosphate => ADP + H+ + Sedoheptulose 1,7-bisphosphate in the cytosol. Phosphofructokinase (s7p) (EC 2.7.1.11), encoded by WP_054331172.1.
- Alpha-D-Ribose 5-phosphate <=> D-Ribulose 5-phosphate in the cytosol. Ribose-5-phosphate isomerase (EC 5.3.1.6), encoded by WP_054332065.1.

Genes: WP_071427405.1, WP_071427210.1, WP_054331172.1, WP_054330696.1, WP_054332065.1, WP_054332201.1, WP_054332202.1